# Amino acid metabolism > biosynthesis > pyruvate family > pyruvate-derived amino acids > ketol-acid reductoisomerase

Organism: Asparagus officinalis
Source: MapMan bin assignment (PLAZA 5.0)

Genes assigned to this bin (1):
- evm.TU.AsparagusV1_05.2763.V1.1

Identifier: 4.1.3.2.2
Parent bin: Amino acid metabolism > biosynthesis > pyruvate family > pyruvate-derived amino acids
